EMBL GEMs Mycobacterium intermedium DSM 44049: Polyprenyl Metabolism
Organism: Mycobacterium intermedium DSM 44049
4 reactions and 1 gene.
The model file names no subsystems; reactions are grouped by the subsystem or pathway that their identifiers have in BiGG, VMH, KEGG or MetaCyc, so a group may be only a fragment of its pathway.

- Farnesyl diphosphate + 7 Isopentenyl diphosphate -> 7 Diphosphate + (E,E,E,E,E,E,E,Z,Z) Decaprenyl diphosphate in the cytosol. DCPDPS, no gene assigned.
- Isopentenyl diphosphate + (E,E,E,E,E,E,E,Z,Z) Decaprenyl diphosphate -> Diphosphate + Undecaprenyl diphosphate in the cytosol. UDPDPS2, encoded by WP_069420573.1.
- Farnesyl diphosphate + 7 Isopentenyl diphosphate -> 7 Diphosphate + All trans Decaprenyl diphosphate in the cytosol. Decaprenyl synthase (EC 2.5.1.91), no gene assigned.
- Isopentenyl diphosphate + All trans Decaprenyl diphosphate -> Diphosphate + Undecaprenyl diphosphate in the cytosol. Undecaprenyl-diphosphate synthase, encoded by WP_069420573.1.